Organism: Shewanella denitrificans OS217. Proteins placed by automatic annotation (unreviewed entries).

Sub-pathway: L-cysteine from L-serine
Step 2 of 2: cysteine synthase (EC 2.5.1.47). Genes: Sden_2520 (Q12L76)
  O-acetyl-L-serine + hydrogen sulfide = L-cysteine + acetate [RHEA:14829]

Pathway: L-cysteine biosynthesis (amino-acid biosynthesis) in Shewanella denitrificans OS217.
